GDP-L-fucose biosynthesis via de novo pathway in Sphingobacterium alkalisoli

Class: Nucleotide-sugar biosynthesis. Proteins placed by automatic annotation (unreviewed entries).

Sub-pathway: GDP-L-fucose from GDP-alpha-D-mannose
Step 2 of 2: GDP-L-fucose synthase (EC 1.1.1.271). Genes: fcl (FAZ19_01895, A0A4U0H830)
  GDP-beta-L-fucose + NADP(+) = GDP-4-dehydro-alpha-D-rhamnose + NADPH + H(+) [RHEA:18885]
